Organism: Trifolium pratense
Source: MapMan bin assignment (PLAZA 5.0)

Genes assigned to this bin (3):
- TPR.G29340
- TPR.G19837
- TPR.G12848

MapMan bin: External stimuli response > pathogen > defense mechanisms > defensin activities > defensin (PDF2)
Identifier: 26.9.3.2.2
Parent bin: External stimuli response > pathogen > defense mechanisms > defensin activities
